Isopentenyl diphosphate biosynthesis via mevalonate pathway in Loa loa

Class: Isoprenoid biosynthesis. Proteins placed by automatic annotation (unreviewed entries).

Other members. Genes: A0A1I7VGY8, LOAG_16968 (A0A1I7VK02)
